A KEGG organism pathway
Organism: Rhodoluna sp. KAS3 (Prokaryotes > Bacteria > Actinomycetota > Rhodoluna)
Derived from the reference map by orthology, which does not show that the pathway is active here.
Only part of this genome's gene assignments is listed here.

Reactions:
- sn-Glycero-3-phosphocholine => sn-Glycerol 3-phosphate + Choline. sn-Glycero-3-phosphocholine + H2O <=> Choline + sn-Glycerol 3-phosphate (R01030, EC 3.1.4.46). Catalysed by glycerophosphoryl diester phosphodiesterase: RKAS3_01950.
- sn-Glycerol 3-phosphate <=> Glycerone phosphate. sn-Glycerol 3-phosphate + NAD+ <=> Glycerone phosphate + NADH + H+ (R00842, EC 1.1.1.94). Catalysed by glycerol-3-phosphate dehydrogenase (NAD(P)+): gpsA (RKAS3_03240).
- sn-Glycerol 3-phosphate <=> Glycerone phosphate. sn-Glycerol 3-phosphate + NADP+ <=> Glycerone phosphate + NADPH + H+ (R00844, EC 1.1.1.94). Catalysed by glycerol-3-phosphate dehydrogenase (NAD(P)+): gpsA.
- sn-Glycero-3-phosphoethanolamine => Ethanolamine + sn-Glycerol 3-phosphate. sn-Glycero-3-phosphoethanolamine + H2O <=> Ethanolamine + sn-Glycerol 3-phosphate (R01470, EC 3.1.4.46). Catalysed by glycerophosphoryl diester phosphodiesterase: RKAS3_01950.
- CDP-diacylglycerol => Phosphatidylglycerophosphate. CDP-diacylglycerol + sn-Glycerol 3-phosphate <=> CMP + Phosphatidylglycerophosphate (R01801, EC 2.7.8.5). Catalysed by CDP-diacylglycerol---glycerol-3-phosphate 3-phosphatidyltransferase: RKAS3_04250.
- CDP-diacylglycerol + Phosphatidylglycerol => Cardiolipin. Phosphatidylglycerol + CDP-diacylglycerol <=> Cardiolipin + CMP (R02030, EC 2.7.8.41). Catalysed by cardiolipin synthase (CMP-forming): RKAS3_04730.

Name of this pathway: Glycerophospholipid metabolism - Rhodoluna sp. KAS3
KEGG pathway rhok00564
Class: Metabolism > Lipid metabolism
